A KEGG organism pathway
Organism: Meriones unguiculatus (Mongolian gerbil) (Eukaryotes > Animals > Mammals > Rodents)
Derived from the reference map by orthology, which does not show that the pathway is active here.

[Interactions and regulation (reference wiring, genes placed by orthology)]
Prnp changes state to Prnp.
Prnp binds Ncam1/Ncam2 and Lamc1.
Prnp activates Stip1 and Fyn.
Prnp indirectly activates Sod1/110540936 [SOD1]/110546715 [SOD1].
Prnp indirectly inhibits Bax.
Stip1 activates 3',5'-Cyclic AMP.
3',5'-Cyclic AMP activates Prkaca/Prkacb/110564555 [PKA].
Prnp binds Hspa5.
Calcium cation activates Ppp3cc group (Ppp3cc, Ppp3cb, Ppp3ca, Ppp3r1, Ppp3r2).
Ppp3cc group activates Bad by dephosphorylation.
Prnp inhibits Hspa5.
Prnp indirectly activates Ryr1/Ryr2/Ryr3 and Itpr1/Itpr2/Itpr3.
Hspa5 inhibits Eif2ak3.
Eif2ak3 activates Eif2s1.
Eif2s1 activates Atf4.
Atf4 induces expression of Ddit3.
110552937 [CASP12] activates Casp3.
Prnp inhibits Cacna1b group (Cacna1b, Cacna1c, Cacna1d, Cacna1f, Cacna1s).
Prnp inhibits the complex of Psma6 group (Psma6, Psma2, Psma4, Psma8, Psma7, Psma5, Psma1, Psma3, Psmb6, Psmb7, Psmb3, Psmb2, Psmb5, Psmb1, Psmb4, 110564795 [PSMA2], 110550164 [PSMB3]) + Psmc2 group (Psmc2, Psmc1, Psmc4, Psmc6, Psmc3, Psmc5, Psmd2, Psmd1, Psmd3, Psmd9, Psmd12, Psmd11, Psmd6, Psmd7, Psmd13, Psmd4, Psmd14, Psmd8, Adrm1, Sem1).
Apaf1 activates Casp9.
Casp9 activates Casp3.
110545164 [CYC] group (110545164 [CYC], 110549868 [CYC], 110552819 [CYC], 110555979 [CYC], 110559601 [CYC], 110563439 [CYC]) activates Casp9.
Prnp changes state to Prnp.
Prnp changes state to Prnp.
Prnp indirectly activates Notch1.
Prnp activates Cav1/Cav2/Cav3.
Cav1/Cav2/Cav3 activates Fyn.
Fyn activates Pik3cb group (Pik3cb, Pik3ca, Pik3cd, Pik3r2, Pik3r1, Pik3r3).
Pik3cb group activates Prkcd.
Prkcd activates the complex of Cybb + 110545249 [CYBA] + Ncf1 + Ncf2 + Rac1/Rac2 + Ncf4.
The complex of Cybb + 110545249 [CYBA] + Ncf1 + Ncf2 + Rac1/Rac2 + Ncf4 activates Mapk3/Mapk1.
The complex of Cybb + 110545249 [CYBA] + Ncf1 + Ncf2 + Rac1/Rac2 + Ncf4 activates Hydrogen peroxide/Superoxide.
Mapk3/Mapk1 activates Creb1 group (Creb1, Atf2, Atf4, Creb3l2, Creb3l1, Creb3l4, Creb3l3, Creb3, Creb5, Atf6b).
Creb1 group induces expression of Egr1.
Egr1 induces expression of Ccl5.
Prnp activates Gsk3b and Csnk2a2/Csnk2a1/Csnk2b.
Csnk2a2/Csnk2a1/Csnk2b inhibits Kif5b group (Kif5b, Kif5c, Kif5a, Klc4, Klc3, Klc2, Klc1) by phosphorylation.
Gsk3b inhibits Kif5b group by phosphorylation.

[Genes]
Sdha (110545371): succinate dehydrogenase [ubiquinone] flavoprotein subunit, mitochondrial [K00234; EC 1.3.5.1]
Sdhb (110542105): succinate dehydrogenase [ubiquinone] iron-sulfur subunit, mitochondrial [K00235; EC 1.3.5.1]
110565511: succinate dehydrogenase [ubiquinone] iron-sulfur subunit, mitochondrial [K00235; EC 1.3.5.1]
Sdhc (110554447): succinate dehydrogenase cytochrome b560 subunit, mitochondrial [K00236]
Sdhd (110562010): succinate dehydrogenase [ubiquinone] cytochrome b small subunit, mitochondrial [K00237]
110558163: cytochrome b-c1 complex subunit Rieske, mitochondrial [K00411; EC 7.1.1.8]
CYTB (18129816): cytochrome b [K00412]
110562123: ubiquinol-cytochrome c reductase cytochrome c1 subunit [K00413]
110565565: cytochrome b-c1 complex subunit 1, mitochondrial [K00414]
110547840: cytochrome b-c1 complex subunit 2, mitochondrial [K00415]
110563073: ubiquinol-cytochrome c reductase subunit 6 [K00416]
110541587: ubiquinol-cytochrome c reductase subunit 7 [K00417]
110566245: ubiquinol-cytochrome c reductase subunit 7 [K00417]
110548775: ubiquinol-cytochrome c reductase subunit 8 [K00418]
110561759: ubiquinol-cytochrome c reductase subunit 8 [K00418]
110546118: ubiquinol-cytochrome c reductase subunit 9 [K00419]
110551313: ubiquinol-cytochrome c reductase subunit 10 [K00420]
132652984: ubiquinol-cytochrome c reductase subunit 10 [K00420]
Pik3cb (110548394): phosphatidylinositol 4,5-bisphosphate 3-kinase catalytic subunit beta isoform isoform X1 [K00922; EC 2.7.1.153]
Pik3ca (110556252): phosphatidylinositol 4,5-bisphosphate 3-kinase catalytic subunit alpha isoform [K00922; EC 2.7.1.153]
Pik3cd (110565112): phosphatidylinositol 4,5-bisphosphate 3-kinase catalytic subunit delta isoform isoform X1 [K00922; EC 2.7.1.153]
Apaf1 (110541243): apoptotic protease-activating factor 1 isoform X1 [K02084]
ATP8 (18129808): ATP synthase F0 subunit 8 [K02125]
ATP6 (18129809): ATP synthase F0 subunit 6 [K02126]
Atp5pb (110562102): ATP synthase F(0) complex subunit B1, mitochondrial [K02127]
110539874: F-type H+-transporting ATPase subunit c [K02128]
Atp5mc2 (110552332): ATP synthase F(0) complex subunit C2, mitochondrial [K02128]
Atp5mc1 (110553412): ATP synthase F(0) complex subunit C1, mitochondrial [K02128]
Atp5mc3 (110556580): ATP synthase F(0) complex subunit C3, mitochondrial [K02128]
110559331: F-type H+-transporting ATPase subunit c [K02128]
Atp5pf (110565199): ATP synthase-coupling factor 6, mitochondrial [K02131]
Atp5f1a (110553531): ATP synthase subunit alpha, mitochondrial [K02132]
Atp5f1b (110548986): ATP synthase subunit beta, mitochondrial [K02133; EC 7.1.2.2]
Atp5f1d (110551379): ATP synthase subunit delta, mitochondrial [K02134]
Atp5f1e (110556817): ATP synthase subunit epsilon, mitochondrial [K02135]
Atp5f1c (110545613): ATP synthase subunit gamma, mitochondrial isoform X1 [K02136]
Atp5po (110542169): ATP synthase subunit O, mitochondrial [K02137]
Atp5pd (110547691): ATP synthase subunit d, mitochondrial [K02138]
Bad (110551603): bcl2-associated agonist of cell death isoform X1 [K02158]
Bax (110560658): apoptosis regulator BAX isoform X1 [K02159]
Casp3 (132653623): caspase-3 isoform X1 [K02187; EC 3.4.22.56]
COX1 (18129805): cytochrome c oxidase subunit I [K02256; EC 7.1.1.9]
COX2 (18129807): cytochrome c oxidase subunit II [K02261]
COX3 (18129810): cytochrome c oxidase subunit III [K02262]
110550097: cytochrome c oxidase subunit 4 [K02263]
110551144: cytochrome c oxidase subunit 4 [K02263]
110558544: cytochrome c oxidase subunit 5a [K02264]
110544616: cytochrome c oxidase subunit 5b [K02265]
110545438: cytochrome c oxidase subunit 5b [K02265]
110553739: cytochrome c oxidase subunit 6a [K02266]
110551006: cytochrome c oxidase subunit 6b [K02267]
110561068: cytochrome c oxidase subunit 6b [K02267]
110549789: cytochrome c oxidase subunit 6c [K02268]
110563852: cytochrome c oxidase subunit 6c [K02268]
110551767: cytochrome c oxidase subunit 7a [K02270]
Cox7a2l (110555467): cytochrome c oxidase subunit 7a [K02270]
110562708: cytochrome c oxidase subunit 7a [K02270]
110541746: cytochrome c oxidase subunit 7b [K02271]
110541909: cytochrome c oxidase subunit 7b [K02271]
110543482: cytochrome c oxidase subunit 7b [K02271]
110565114: cytochrome c oxidase subunit 7b [K02271]
132647959: cytochrome c oxidase subunit 7b [K02271]
110540133: cytochrome c oxidase subunit 7c [K02272]
110546301: cytochrome c oxidase subunit 8 [K02273]
110551609: cytochrome c oxidase subunit 8 [K02273]
110553885: cytochrome c oxidase subunit 8 [K02273]
110562020: cytochrome c oxidase subunit 8 [K02273]
Notch1 (110550836): neurogenic locus notch homolog protein 1 [K02599]
Pik3r2 (110549145): phosphatidylinositol 3-kinase regulatory subunit beta [K02649]
Pik3r1 (110553683): phosphatidylinositol 3-kinase regulatory subunit alpha isoform X1 [K02649]
Pik3r3 (110563512): phosphatidylinositol 3-kinase regulatory subunit gamma isoform X1 [K02649]
Psma1 (110556049): proteasome subunit alpha type-1 [K02725; EC 3.4.25.1]
Psma2 (110559462): proteasome subunit alpha type-2 [K02726; EC 3.4.25.1]
110564795: proteasome subunit alpha type-2-like [K02726; EC 3.4.25.1]
Psma3 (110551820): proteasome subunit alpha type-3 isoform X1 [K02727; EC 3.4.25.1]
Psma4 (110552005): proteasome subunit alpha type-4 [K02728; EC 3.4.25.1]
Psma5 (110545536): proteasome subunit alpha type-5 [K02729; EC 3.4.25.1]
Psma6 (110562402): proteasome subunit alpha type-6 [K02730; EC 3.4.25.1]
Psma8 (110550211): proteasome subunit alpha-type 8 [K02731; EC 3.4.25.1]
Psma7 (110554020): proteasome subunit alpha type-7 [K02731; EC 3.4.25.1]
Psmb1 (110561128): proteasome subunit beta type-1 [K02732; EC 3.4.25.1]
Psmb2 (110557901): proteasome subunit beta type-2 [K02734; EC 3.4.25.1]
110550164: proteasome subunit beta type-3-like [K02735; EC 3.4.25.1]
Psmb3 (110554283): proteasome subunit beta type-3 [K02735; EC 3.4.25.1]
Psmb4 (110555082): proteasome subunit beta type-4 [K02736; EC 3.4.25.1]
Psmb5 (110550054): proteasome subunit beta type-5 [K02737; EC 3.4.25.1]
Psmb6 (110557331): proteasome subunit beta type-6 [K02738; EC 3.4.25.1]
Psmb7 (110546498): proteasome subunit beta type-7 [K02739; EC 3.4.25.1]
Psmd2 (110549381): 26S proteasome non-ATPase regulatory subunit 2 [K03028]
Psmd4 (110555092): 26S proteasome non-ATPase regulatory subunit 4 isoform X1 [K03029]
Psmd14 (110539381): 26S proteasome non-ATPase regulatory subunit 14 isoform X1 [K03030]
Psmd8 (110552552): 26S proteasome non-ATPase regulatory subunit 8 [K03031]
Psmd1 (110556119): 26S proteasome non-ATPase regulatory subunit 1 [K03032]
Psmd3 (110558494): 26S proteasome non-ATPase regulatory subunit 3 [K03033]
Psmd12 (110550666): 26S proteasome non-ATPase regulatory subunit 12 [K03035]
Psmd11 (110545092): 26S proteasome non-ATPase regulatory subunit 11 [K03036]
Psmd6 (110557703): 26S proteasome non-ATPase regulatory subunit 6 [K03037]
Psmd7 (110546186): 26S proteasome non-ATPase regulatory subunit 7 [K03038]
Psmd13 (110553898): 26S proteasome non-ATPase regulatory subunit 13 [K03039]
Psmc2 (110554806): 26S proteasome regulatory subunit 7 [K03061]
Psmc1 (110560664): 26S proteasome regulatory subunit 4 [K03062]
Psmc4 (110563272): 26S proteasome regulatory subunit 6B [K03063]
Psmc6 (110552217): 26S proteasome regulatory subunit 10B [K03064]
Psmc3 (110550750): 26S proteasome regulatory subunit 6A isoform X1 [K03065]
Psmc5 (110547029): 26S proteasome regulatory subunit 8 isoform X1 [K03066]
Gsk3b (110555390): glycogen synthase kinase-3 beta isoform X4 [K03083; EC 2.7.11.26]
Csnk2a2 (110551175): casein kinase II subunit alpha' isoform X1 [K03097; EC 2.7.11.1]
Csnk2a1 (110555818): LOW QUALITY PROTEIN: casein kinase II subunit alpha [K03097; EC 2.7.11.1]
Csnk2b (110560132): casein kinase II subunit beta [K03115]
Tnf (110560136): LOW QUALITY PROTEIN: tumor necrosis factor [K03156]
Eif2s1 (110557056): eukaryotic translation initiation factor 2 subunit 1 [K03237]
Hspa8 (110552032): heat shock cognate 71 kDa protein [K03283]
Hspa6 (110554439): LOW QUALITY PROTEIN: heat shock 70 kDa protein 6 [K03283]
110560130: heat shock 70 kDa protein 1A [K03283]
Hspa1l (110560143): heat shock 70 kDa protein 1-like [K03283]
ND1 (18129817): NADH dehydrogenase subunit 1 [K03878; EC 7.1.1.2]
ND2 (18129806): NADH dehydrogenase subunit 2 [K03879; EC 7.1.1.2]
ND3 (18129811): NADH dehydrogenase subunit 3 [K03880; EC 7.1.1.2]
ND4 (18129813): NADH dehydrogenase subunit 4 [K03881; EC 7.1.1.2]
ND4L (18129812): NADH dehydrogenase subunit 4L [K03882; EC 7.1.1.2]
ND5 (18129814): NADH dehydrogenase subunit 5 [K03883; EC 7.1.1.2]
ND6 (18129815): NADH dehydrogenase subunit 6 [K03884; EC 7.1.1.2]
Ndufs1 (110555344): NADH-ubiquinone oxidoreductase 75 kDa subunit, mitochondrial [K03934; EC 7.1.1.2]
Ndufs2 (110554424): NADH dehydrogenase [ubiquinone] iron-sulfur protein 2, mitochondrial isoform X2 [K03935; EC 7.1.1.2]
Ndufs3 (110550736): NADH dehydrogenase [ubiquinone] iron-sulfur protein 3, mitochondrial [K03936; EC 7.1.1.2]
Ndufs4 (110565491): NADH dehydrogenase [ubiquinone] iron-sulfur protein 4, mitochondrial [K03937]
Ndufs5 (110563867): NADH dehydrogenase [ubiquinone] iron-sulfur protein 5 [K03938]
Ndufs6 (110545374): NADH dehydrogenase [ubiquinone] iron-sulfur protein 6, mitochondrial isoform X1 [K03939]
110559628: NADH dehydrogenase (ubiquinone) Fe-S protein 6 [K03939]
Ndufs7 (110551378): NADH dehydrogenase [ubiquinone] iron-sulfur protein 7, mitochondrial isoform X2 [K03940; EC 7.1.1.2]
Ndufs8 (110547122): NADH dehydrogenase [ubiquinone] iron-sulfur protein 8, mitochondrial [K03941; EC 7.1.1.2]
Ndufv1 (110547204): NADH dehydrogenase [ubiquinone] flavoprotein 1, mitochondrial [K03942; EC 7.1.1.2]
Ndufv2 (110544152): NADH dehydrogenase [ubiquinone] flavoprotein 2, mitochondrial isoform X1 [K03943; EC 7.1.1.2]
Ndufv3 (110553314): NADH dehydrogenase [ubiquinone] flavoprotein 3, mitochondrial isoform X2 [K03944]
110554348: NADH dehydrogenase (ubiquinone) flavoprotein 3 [K03944]
110548267: NADH dehydrogenase (ubiquinone) 1 alpha subcomplex subunit 1 [K03945]
110560771: NADH dehydrogenase (ubiquinone) 1 alpha subcomplex subunit 1 [K03945]
Ndufa1 (110563820): NADH dehydrogenase [ubiquinone] 1 alpha subcomplex subunit 1 [K03945]
Ndufa2 (110557374): NADH dehydrogenase [ubiquinone] 1 alpha subcomplex subunit 2 [K03946]
Ndufa3 (110556000): NADH dehydrogenase [ubiquinone] 1 alpha subcomplex subunit 3 [K03947]
110566751: NADH dehydrogenase (ubiquinone) 1 alpha subcomplex subunit 3 [K03947]
132649951: NADH dehydrogenase (ubiquinone) 1 alpha subcomplex subunit 3 [K03947]
Coxfa4l2 (110561559): NADH dehydrogenase [ubiquinone] 1 alpha subcomplex subunit 4-like 2 [K03948]
Coxfa4 (110565792): cytochrome c oxidase subunit NDUFA4 [K03948]
110542118: NADH dehydrogenase (ubiquinone) 1 alpha subcomplex subunit 5 [K03949]
Ndufa5 (110549558): NADH dehydrogenase [ubiquinone] 1 alpha subcomplex subunit 5 [K03949]
Ndufa6 (110554107): NADH dehydrogenase [ubiquinone] 1 alpha subcomplex subunit 6 [K03950]
Ndufa7 (110558125): NADH dehydrogenase [ubiquinone] 1 alpha subcomplex subunit 7 isoform X1 [K03951]
Ndufa8 (110541122): NADH dehydrogenase [ubiquinone] 1 alpha subcomplex subunit 8 [K03952]
Ndufa9 (110545555): NADH dehydrogenase [ubiquinone] 1 alpha subcomplex subunit 9, mitochondrial [K03953]
Ndufa10 (110545748): NADH dehydrogenase [ubiquinone] 1 alpha subcomplex subunit 10, mitochondrial [K03954]
Ndufab1 (110550637): acyl carrier protein, mitochondrial [K03955]
110554838: NADH dehydrogenase (ubiquinone) 1 alpha/beta subcomplex 1, acyl-carrier protein [K03955]
Ndufa11 (110546256): NADH dehydrogenase [ubiquinone] 1 alpha subcomplex subunit 11 [K03956]
Ndufb1 (110556444): NADH dehydrogenase [ubiquinone] 1 beta subcomplex subunit 1 isoform X1 [K03957]
132646281: NADH dehydrogenase (ubiquinone) 1 beta subcomplex subunit 1 [K03957]
132646755: NADH dehydrogenase (ubiquinone) 1 beta subcomplex subunit 1 [K03957]
132652734: NADH dehydrogenase (ubiquinone) 1 beta subcomplex subunit 1 [K03957]
Ndufb2 (110545792): NADH dehydrogenase [ubiquinone] 1 beta subcomplex subunit 2, mitochondrial [K03958]
Ndufb3 (110557661): NADH dehydrogenase [ubiquinone] 1 beta subcomplex subunit 3 [K03959]
Ndufb4 (110565338): NADH dehydrogenase [ubiquinone] 1 beta subcomplex subunit 4 [K03960]
Ndufb5 (110556258): NADH dehydrogenase [ubiquinone] 1 beta subcomplex subunit 5, mitochondrial [K03961]
Ndufb6 (110561664): NADH dehydrogenase [ubiquinone] 1 beta subcomplex subunit 6 [K03962]
Ndufb7 (110545805): NADH dehydrogenase [ubiquinone] 1 beta subcomplex subunit 7 [K03963]
Ndufb8 (110556042): NADH dehydrogenase [ubiquinone] 1 beta subcomplex subunit 8, mitochondrial isoform X1 [K03964]
Ndufb9 (110552437): NADH dehydrogenase [ubiquinone] 1 beta subcomplex subunit 9 isoform X1 [K03965]
Ndufb10 (110553035): NADH dehydrogenase [ubiquinone] 1 beta subcomplex subunit 10 [K03966]
Ndufc1 (110545137): NADH dehydrogenase [ubiquinone] 1 subunit C1, mitochondrial [K03967]
Ndufc2 (110547304): NADH dehydrogenase [ubiquinone] 1 subunit C2 [K03968]
C1qa (110545386): complement C1q subcomponent subunit A [K03986]
C1qb (110545384): complement C1q subcomponent subunit B [K03987]
C1qc (110545387): complement C1q subcomponent subunit C [K03988]
C5 (110563762): complement C5 isoform X1 [K03994]
C6 (110557743): complement component C6 [K03995]
C7 (110566207): complement component C7 isoform X1 [K03996]
C8a (110556365): complement component C8 alpha chain isoform X1 [K03997]
C8b (110556362): complement component C8 beta chain isoform X1 [K03998]
C8g (110557018): complement component C8 gamma chain isoform X1 [K03999]
C9 (110559186): complement component C9 isoform X1 [K04000]
Prkaca (110545842): cAMP-dependent protein kinase catalytic subunit alpha isoform X1 [K04345; EC 2.7.11.11]
Prkacb (110555016): cAMP-dependent protein kinase catalytic subunit beta isoform X1 [K04345; EC 2.7.11.11]
110564555: cGMP-dependent protein kinase 1 [K04345; EC 2.7.11.11]
Ppp3cc (110551668): serine/threonine-protein phosphatase 2B catalytic subunit gamma isoform isoform X2 [K04348; EC 3.1.3.16]
Ppp3cb (110551992): serine/threonine-protein phosphatase 2B catalytic subunit beta isoform isoform X4 [K04348; EC 3.1.3.16]
Ppp3ca (110555973): protein phosphatase 3 catalytic subunit alpha isoform X1 [K04348; EC 3.1.3.16]
Mapk3 (110547978): mitogen-activated protein kinase 3 [K04371; EC 2.7.11.24]
Mapk1 (110553796): mitogen-activated protein kinase 1 isoform X2 [K04371; EC 2.7.11.24]
Atf4 (110564629): cyclic AMP-dependent transcription factor ATF-4 [K04374]
Il1a (110551396): interleukin-1 alpha [K04383]
Rac1 (110557417): ras-related C3 botulinum toxin substrate 1 isoform X1 [K04392]
Casp9 (110545060): caspase-9 isoform X1 [K04399; EC 3.4.22.62]
Mapk8 (110552285): mitogen-activated protein kinase 8 isoform X1 [K04440; EC 2.7.11.24]
Mapk9 (110557386): mitogen-activated protein kinase 9 isoform X1 [K04440; EC 2.7.11.24]
Mapk10 (110562875): mitogen-activated protein kinase 10 isoform X1 [K04440; EC 2.7.11.24]
Mapk14 (110546562): mitogen-activated protein kinase 14 isoform X1 [K04441; EC 2.7.11.24]
Mapk13 (110546585): mitogen-activated protein kinase 13 [K04441; EC 2.7.11.24]
Mapk12 (110549673): mitogen-activated protein kinase 12 [K04441; EC 2.7.11.24]
Mapk11 (110549680): mitogen-activated protein kinase 11 isoform X1 [K04441; EC 2.7.11.24]
Atf2 (110556579): cyclic AMP-dependent transcription factor ATF-2 isoform X1 [K04450]
Ddit3 (110561450): DNA damage-inducible transcript 3 protein [K04452]
Il1b (110551400): interleukin-1 beta [K04519]
110540936: superoxide dismutase [Cu-Zn]-like [K04565; EC 1.15.1.1]
110546715: superoxide dismutase [Cu-Zn]-like [K04565; EC 1.15.1.1]
Sod1 (110563717): superoxide dismutase [Cu-Zn] [K04565; EC 1.15.1.1]
110552937: caspase-12-like isoform X1 [K04741; EC 3.4.22.-]
Cacna1b (110563057): voltage-dependent N-type calcium channel subunit alpha-1B isoform X1 [K04849]
Cacna1c (110541273): voltage-dependent L-type calcium channel subunit alpha-1C isoform X1 [K04850]
Cacna1d (110547567): voltage-dependent L-type calcium channel subunit alpha-1D isoform X1 [K04851]
Cacna1f (110561910): voltage-dependent L-type calcium channel subunit alpha-1F isoform X1 [K04853]
Cacna1s (110548425): LOW QUALITY PROTEIN: voltage-dependent L-type calcium channel subunit alpha-1S [K04857]
Itpr1 (110552142): inositol 1,4,5-trisphosphate receptor type 1 [K04958]
Itpr2 (110558908): inositol 1,4,5-trisphosphate receptor type 2 isoform X1 [K04959]
Itpr3 (110543748): inositol 1,4,5-trisphosphate receptor type 3 [K04960]
Ryr1 (110552535): ryanodine receptor 1 [K04961]
Ryr2 (110564137): ryanodine receptor 2 [K04962]
Ryr3 (110555488): ryanodine receptor 3 [K04963]
Grin1 (110556997): glutamate receptor ionotropic, NMDA 1 isoform X1 [K05208]
Grin2a (110561693): glutamate receptor ionotropic, NMDA 2A [K05209]
Grin2c (110547611): glutamate receptor ionotropic, NMDA 2C isoform X1 [K05211]
Grin2d (110550476): glutamate receptor ionotropic, NMDA 2D isoform X1 [K05212]
Grin3a (110561324): glutamate receptor ionotropic, NMDA 3A isoform X1 [K05213]
Grin3b (110551337): glutamate receptor ionotropic, NMDA 3B [K05214]
Il6 (110539463): interleukin-6 [K05405]
Prnp (110556990): major prion protein [K05634]
Lamc1 (110546189): laminin subunit gamma-1 [K05635]
Fyn (110561016): tyrosine-protein kinase Fyn isoform X3 [K05703; EC 2.7.10.2]
Vdac1 (110549632): voltage-dependent anion-selective channel protein 1 [K05862]
Slc25a4 (110556812): ADP/ATP translocase 1 [K05863]
Slc25a5 (110566446): ADP/ATP translocase 2 [K05863]
Slc25a31 (110566972): ADP/ATP translocase 4 [K05863]
Creb1 (110551437): cyclic AMP-responsive element-binding protein 1 isoform X1 [K05870]
Prkcd (110547587): protein kinase C delta type [K06068; EC 2.7.11.13]
Ppp3r1 (110558957): calcineurin subunit B type 1 [K06268]
Ppp3r2 (110561325): calcineurin subunit B type 2 [K06268]
Cav1 (110552608): caveolin-1 isoform X1 [K06278]
Ncam1 (110555358): neural cell adhesion molecule 1 isoform X1 [K06491]
Ncam2 (110560435): neural cell adhesion molecule 2 isoform X1 [K06491]
Adrm1 (110554017): proteasomal ubiquitin receptor ADRM1 [K06691]
Psmd9 (110545336): 26S proteasome non-ATPase regulatory subunit 9 [K06693]
Tuba8 (110546048): tubulin alpha-8 chain [K07374]
110547396: tubulin alpha-1B chain [K07374]
110547423: tubulin alpha-1C chain [K07374]
110548597: tubulin alpha-3 chain [K07374]
Tubal3 (110560703): tubulin alpha chain-like 3 isoform X1 [K07374]
110566956: tubulin alpha-4A chain isoform X1 [K07374]
132654295: tubulin alpha-3 chain [K07374]
132655748: tubulin alpha-1A chain [K07374]
110540284: tubulin beta [K07375]
Tubb6 (110540436): tubulin beta-6 chain [K07375]
Tubb2a (110544926): tubulin beta-2A chain [K07375]
Tubb3 (110545240): tubulin beta-3 chain [K07375]
Tubb4a (110546263): tubulin beta-4A chain [K07375]
Tubb1 (110556819): tubulin beta-1 chain isoform X1 [K07375]
Tubb4b (110557020): tubulin beta-4B chain [K07375]
Tubb (110557133): tubulin beta chain [K07375]
Rac2 (110548466): ras-related C3 botulinum toxin substrate 2 [K07860]
110545249: cytochrome b-245 light chain [K08009]
Ncf2 (110546192): neutrophil cytosol factor 2 [K08010]
Ncf1 (110554210): neutrophil cytosol factor 1 [K08011]
Ncf4 (110548463): neutrophil cytosol factor 4 [K08012]
110545164: cytochrome c [K08738]
110549868: cytochrome c [K08738]
110552819: cytochrome c [K08738]
110555979: cytochrome c [K08738]
110559601: cytochrome c [K08738]
110563439: cytochrome c [K08738]
Eif2ak3 (110561216): eukaryotic translation initiation factor 2-alpha kinase 3 [K08860; EC 2.7.11.1]
Creb5 (110554970): cyclic AMP-responsive element-binding protein 5 isoform X2 [K09047]
Creb3l2 (110549233): cyclic AMP-responsive element-binding protein 3-like protein 2 isoform X1 [K09048]
Creb3l1 (110549859): cyclic AMP-responsive element-binding protein 3-like protein 1 isoform X1 [K09048]
Creb3l4 (110554250): cyclic AMP-responsive element-binding protein 3-like protein 4 isoform X1 [K09048]
Creb3l3 (110555614): cyclic AMP-responsive element-binding protein 3-like protein 3 isoform X1 [K09048]
Creb3 (110561882): cyclic AMP-responsive element-binding protein 3 isoform X1 [K09048]
Atf6b (110565383): cyclic AMP-dependent transcription factor ATF-6 beta isoform X1 [K09049]
Egr1 (110558474): LOW QUALITY PROTEIN: early growth response protein 1 [K09203]
Hspa5 (110563757): endoplasmic reticulum chaperone BiP [K09490; EC 5.6.1.10]
Stip1 (110551581): stress-induced-phosphoprotein 1 [K09553]
Ppif (110565488): peptidyl-prolyl cis-trans isomerase F, mitochondrial isoform X2 [K09565; EC 5.2.1.8]
Kif5b (110541972): kinesin-1 heavy chain [K10396; EC 5.6.1.3]
Kif5c (110558877): kinesin heavy chain [K10396; EC 5.6.1.3]
Kif5a (110561398): kinesin heavy chain [K10396; EC 5.6.1.3]
Klc4 (110550346): kinesin light chain 4 [K10407]
Klc3 (110551505): kinesin light chain 3 isoform X1 [K10407]
Klc2 (110556479): kinesin light chain 2 [K10407]
Klc1 (110560172): kinesin light chain 1 isoform X1 [K10407]
Sem1 (110549271): 26S proteasome complex subunit SEM1 [K10881]
Ndufb11 (110539398): NADH dehydrogenase [ubiquinone] 1 beta subcomplex subunit 11, mitochondrial [K11351]
Ndufa12 (110554924): NADH dehydrogenase [ubiquinone] 1 alpha subcomplex subunit 12 [K11352]
Ndufa13 (110549185): NADH dehydrogenase [ubiquinone] 1 alpha subcomplex subunit 13 [K11353]
Ccl5 (110555684): C-C motif chemokine 5 [K12499]
Cav2 (110552609): caveolin-2 [K12958]
Cav3 (110548321): caveolin-3 [K12959]
Vdac2 (110548867): voltage-dependent anion-selective channel protein 2 [K15040]
Vdac3 (110556618): voltage-dependent anion-selective channel protein 3 [K15041]
Mcu (110557989): calcium uniporter protein, mitochondrial isoform X1 [K20858]
Cybb (110565013): cytochrome b-245 heavy chain [K21421; EC 1.-.-.-]

This pathway is Prion disease - Meriones unguiculatus (Mongolian gerbil).
KEGG pathway mun05020
Class: Human Diseases > Neurodegenerative disease
